LPS core biosynthesis in Massilia arenae

Class: Bacterial outer membrane biogenesis. Proteins placed by automatic annotation (unreviewed entries).

Member: lipid IVA 3-deoxy-D-manno-octulosonic acid transferase (EC 2.4.99.12). Genes: FVD38_02295 (A0A5C7G7M2)
  lipid IVA (E. coli) + CMP-3-deoxy-beta-D-manno-octulosonate = alpha-Kdo-(2->6)-lipid IVA (E. coli) + CMP + H(+) [RHEA:28066]
